Organism: Melghirimyces profundicolus. Proteins placed by automatic annotation (unreviewed entries).

Other members. Genes: efp (C8P63_12527, A0A2T6BCZ2)

Pathway: polypeptide chain elongation (protein biosynthesis) in Melghirimyces profundicolus.
